# Lipid metabolism > lipid trafficking > endoplasmic reticulum-plastid lipid transfer > TGD lipid importer complex

Organism: Brassica oleracea
Source: MapMan bin assignment (PLAZA 5.0)

Lipid metabolism > lipid trafficking > endoplasmic reticulum-plastid lipid transfer > TGD lipid importer complex > permease component TGD1 (2):
BolC8t49608H BolC5t30530H

Lipid metabolism > lipid trafficking > endoplasmic reticulum-plastid lipid transfer > TGD lipid importer complex > substrate binding component TGD2 (2):
BolC1t04335H BolC5t33124H

Lipid metabolism > lipid trafficking > endoplasmic reticulum-plastid lipid transfer > TGD lipid importer complex > ATPase component TGD3 (2):
- BolC2t08274H
- BolC6t38995H

Identifier: 5.8.2.2
Parent bin: Lipid metabolism > lipid trafficking > endoplasmic reticulum-plastid lipid transfer
Child terms with annotated genes: Lipid metabolism > lipid trafficking > endoplasmic reticulum-plastid lipid transfer > TGD lipid importer complex > permease component TGD1 (2); Lipid metabolism > lipid trafficking > endoplasmic reticulum-plastid lipid transfer > TGD lipid importer complex > substrate binding component TGD2 (2); Lipid metabolism > lipid trafficking > endoplasmic reticulum-plastid lipid transfer > TGD lipid importer complex > ATPase component TGD3 (2)
